One subsystem of EMBL GEMs Filomicrobium insigne CGMCC 1 6497, a genome-scale metabolic model of Filomicrobium insigne CGMCC 1 6497: 7 reactions and 9 genes.
The model file names no subsystems; reactions are grouped by the subsystem or pathway that their identifiers have in BiGG, VMH, KEGG or MetaCyc, so a group may be only a fragment of its pathway.

- ATP + (R)-Glycerate -> D-Glycerate 2-phosphate + ADP + H+ in the cytosol. Glycerate kinase (EC 2.7.1.31), encoded by WP_090225771.1.
- 3-Phospho-D-glycerate + NAD+ -> 3-Phosphohydroxypyruvate + H+ + NADH in the cytosol. Phosphoglycerate dehydrogenase (EC 1.1.1.95), encoded by WP_090226191.1 or WP_090227650.1 or WP_090228927.1.
- 3-Phosphohydroxypyruvate + L-Glutamate -> 2-Oxoglutarate + O-Phospho-L-serine in the cytosol. Phosphoserine transaminase (EC 2.6.1.52), encoded by WP_090227653.1.
- H2O + O-Phospho-L-serine -> Phosphate + L-Serine in the cytosol. Phosphoserine phosphatase (L-serine) (EC 3.1.3.3), encoded by WP_090229462.1.
- L-Serine + 5,6,7,8-Tetrahydrofolate <-> Glycine + H2O + 5,10-Methylenetetrahydrofolate in the cytosol. Glycine hydroxymethyltransferase, reversible (EC 2.1.2.1), encoded by WP_046479140.1.
- Acetyl-CoA + Glycine <-> L-2-Amino-3-oxobutanoate + CoA in the cytosol. Glycine C-acetyltransferase (EC 2.3.1.37), no gene assigned.
- L-Serine -> Ammonium + Pyruvate in the cytosol. L-serine deaminase (EC 4.3.1.19), encoded by WP_090225810.1 or WP_090230329.1.

Subsystem: Glycine and Serine Metabolism